Organism: Achromobacter pulmonis. Proteins placed by automatic annotation (unreviewed entries).

Member: cytochrome-c oxidase (EC 7.1.1.9). Genes: ctaD (C1I89_12320, A0A2N8KII7), ccoN (C1I89_08550, A0A2N8KLE6), ctaD (LMG26788_01169, A0A6S7C9Q2)
  4 Fe(II)-[cytochrome c] + O2 + 8 H(+)(in) = 4 Fe(III)-[cytochrome c] + 2 H2O + 4 H(+)(out) [RHEA:11436]
Other members. Genes: C1I89_19125 (A0A2N8KES9), C1I89_17435 (A0A2N8KH70), ccoP (C1I89_08535, A0A2N8KLD3), ccoP_2 (LMG26788_05306, A0A6S7EP26), ccoP_1 (LMG26788_05303, A0A6S7ERR2), ccoN1 (LMG26788_05310, A0A6S7EV71)

Pathway: oxidative phosphorylation (energy metabolism) in Achromobacter pulmonis.
